MapMan bin: Lipid metabolism > glycerolipid biosynthesis > triacylglycerol > acyl-CoA:diacylglycerol acyltransferase activities > cytosolic acyl-CoA:diacylglycerol acyltransferase (DGAT3)
Species: Acer truncatum
Database: MapMan bin assignment (PLAZA 5.0)
Identifier: 5.2.3.1.3
Parent bin: Lipid metabolism > glycerolipid biosynthesis > triacylglycerol > acyl-CoA:diacylglycerol acyltransferase activities

Genes assigned to this bin (2):
- Atru.chr4.3177
- Atru.chr5.865
